Organism: Desulfoglaeba alkanexedens ALDC. Proteins placed by automatic annotation (unreviewed entries).

Sub-pathway: L-glutamate 5-semialdehyde from L-glutamate
Step 1 of 2: glutamate 5-kinase (EC 2.7.2.11). Genes: proB (FDQ92_05380, A0A4V1ERH5)
  L-glutamate + ATP = L-glutamyl 5-phosphate + ADP [RHEA:14877]
Step 2 of 2: glutamate-5-semialdehyde dehydrogenase (EC 1.2.1.41). Genes: proA (FDQ92_05385, A0A4P8L4F3)
  L-glutamate 5-semialdehyde + phosphate + NADP(+) = L-glutamyl 5-phosphate + NADPH + H(+) [RHEA:19541]

Sub-pathway: L-proline from L-glutamate 5-semialdehyde
Step 1 of 1: pyrroline-5-carboxylate reductase (EC 1.5.1.2). Genes: proC (FDQ92_04275, A0A4P8L136)
  L-proline + NAD(+) = (S)-1-pyrroline-5-carboxylate + NADH + 2 H(+) [RHEA:14105]
  L-proline + NADP(+) = (S)-1-pyrroline-5-carboxylate + NADPH + 2 H(+) [RHEA:14109]

Pathway: L-proline biosynthesis (amino-acid biosynthesis) in Desulfoglaeba alkanexedens ALDC.
